Organism: Fraxinus excelsior (European ash)

Inferred computationally, by protein orthology, from the curated rice pathway; names of forms and residue numbers follow that pathway's proteins.

Steps (the source gives no order):

Step 1. Formation of L-Gln from L-Glu in cytosol
Inputs: NH3 + ATP + L-Glu
Outputs: ADP + L-Gln + Pi
Compartment: cytosol
Enzyme or catalyst: Homologues of glutamate-ammonia ligase, glutamine synthetase activity (EC 6.3.1.2)
Where:
  L-Glu = L-glutamate(1-)
  L-Gln = L-glutamine zwitterion
  Homologues of glutamate-ammonia ligase = any of FRAEX38873_v2_000069990, FRAEX38873_v2_000155680, FRAEX38873_v2_000054870, FRAEX38873_v2_000005320, FRAEX38873_v2_000188320, FRAEX38873_v2_000284960
Leads on, in another pathway, to: L-glutamine+2-oxaloglutarate+ 2 reduced ferredoxins->2 L-glutamate+2 oxidized ferredoxins; glutamate synthesis (NADH dependent) plastidic

Step 2. Formation of L-Gln from L-Glu in plastid
Inputs: ATP + L-Glu + NH3
Outputs: ADP + L-Gln + Pi
Compartment: plastid stroma
Enzyme or catalyst: FRAEX38873_v2_000144910, glutamine synthetase activity (EC 6.3.1.2)
Leads on, in another pathway, to: Conversion of L-Gln to L-Glu catalyzed by NADH-GOGAT; Conversion of L-Gln to L-Glu catalyzed by Fd-GOGAT

Participating genes (7): FRAEX38873_v2_000005320, FRAEX38873_v2_000054870, FRAEX38873_v2_000069990, FRAEX38873_v2_000144910, FRAEX38873_v2_000155680, FRAEX38873_v2_000188320, FRAEX38873_v2_000284960

These steps make up the pathway: Glutamine biosynthesis I
Plant Reactome R-FEX-1119293; GO: L-glutamine biosynthetic process (GO:1901704)

Part of: Amino acid biosynthesis